EMBL GEMs Tenacibaculum dicentrarchi AY7486TD: Sterol Biosynthesis
Organism: Tenacibaculum dicentrarchi AY7486TD
3 reactions and 1 gene.
The model file names no subsystems; reactions are grouped by the subsystem or pathway that their identifiers have in BiGG, VMH, KEGG or MetaCyc, so a group may be only a fragment of its pathway.

1. Mevalonate kinase  gtp, EC 2.7.1.36
   GTP + R Mevalonate → GDP + H+ + R 5 Phosphomevalonate  (cytosol)

2. Phosphomevalonate kinase, EC 2.7.4.2
   ATP + R 5 Phosphomevalonate → ADP + R 5 Diphosphomevalonate  (cytosol)

3. Diphosphomevalonate decarboxylase, EC 4.1.1.33
   ATP + R 5 Diphosphomevalonate → ADP + CO2 + Isopentenyl diphosphate + Phosphate  (cytosol)
   Genes: WP_058885839.1